# DAZAP2
Organism: Homo sapiens
Evidence: text mining, prediction, high-throughput screens or automatic expansion of pathway diagrams; not curated as such by hand
Identifier: Q15038
Protein name: DAZ-associated protein 2

Text-mined or predicted regulation:
1. Transcription factors without a cited paper, each regulates transcription of DAZAP2: BRF2, DEAF1 [ReMap, DoRothEA confidence D]; EGR1, ETS1, FOS, TFAP2C [PAZAR, DoRothEA confidence D]